Pathway: Valine, leucine and isoleucine degradation - Xanthomonas fragariae
KEGG pathway xfr00280
Organism: Xanthomonas fragariae (Prokaryotes > Bacteria > other Gammaproteobacteria > Xanthomonas)
Projected from a reference pathway through KEGG orthologs, so not all of it need apply to this organism.
Class: Metabolism > Amino acid metabolism

## Leucine degradation, leucine => acetoacetate + acetyl-CoA (module M00036, complete in this genome)
1. L-Leucine <=> 4-Methyl-2-oxopentanoate. L-Leucine + 2-Oxoglutarate <=> 4-Methyl-2-oxopentanoate + L-Glutamate (R01090, EC 2.6.1.42). Catalysed by branched-chain amino acid aminotransferase: BER92_04955.
2. 4-Methyl-2-oxopentanoate + Enzyme N6-(lipoyl)lysine => [Dihydrolipoyllysine-residue (2-methylpropanoyl)transferase] S-(3-methylbutanoyl)dihydrolipoyllysine. 4-Methyl-2-oxopentanoate + Thiamin diphosphate <=> 3-Methyl-1-hydroxybutyl-ThPP + CO2 (R07601, EC 1.2.4.4). Catalysed by 2-oxoisovalerate dehydrogenase E1 component subunit alpha: BER92_00535; 2-oxoisovalerate dehydrogenase E1 component subunit beta: BER92_00530. Then: 3-Methyl-1-hydroxybutyl-ThPP + Enzyme N6-(lipoyl)lysine <=> [Dihydrolipoyllysine-residue (2-methylpropanoyl)transferase] S-(3-methylbutanoyl)dihydrolipoyllysine + Thiamin diphosphate (R07602, EC 1.2.4.4). Catalysed by 2-oxoisovalerate dehydrogenase E1 component subunit alpha: BER92_00535; 2-oxoisovalerate dehydrogenase E1 component subunit beta: BER92_00530.
3. [Dihydrolipoyllysine-residue (2-methylpropanoyl)transferase] S-(3-methylbutanoyl)dihydrolipoyllysine => 3-Methylbutanoyl-CoA + Enzyme N6-(dihydrolipoyl)lysine. 3-Methylbutanoyl-CoA + Enzyme N6-(dihydrolipoyl)lysine <=> CoA + [Dihydrolipoyllysine-residue (2-methylpropanoyl)transferase] S-(3-methylbutanoyl)dihydrolipoyllysine (R04097, EC 2.3.1.168). Catalysed by 2-oxoisovalerate dehydrogenase E2 component (dihydrolipoyl transacylase): BER92_00520.
4. Enzyme N6-(dihydrolipoyl)lysine => Enzyme N6-(lipoyl)lysine. Enzyme N6-(dihydrolipoyl)lysine + NAD+ <=> Enzyme N6-(lipoyl)lysine + NADH + H+ (R07618, EC 1.8.1.4). Catalysed by dihydrolipoyl dehydrogenase: BER92_08035, BER92_15940.
5. From the product of step 3: 3-Methylbutanoyl-CoA => 3-Methylcrotonyl-CoA. 3-Methylbutanoyl-CoA + FAD <=> 3-Methylcrotonyl-CoA + FADH2 (R04095, EC 1.3.8.4). Catalysed by isovaleryl-CoA dehydrogenase: BER92_16630.
6. 3-Methylcrotonyl-CoA => 3-Methylglutaconyl-CoA. ATP + 3-Methylcrotonyl-CoA + HCO3- <=> ADP + Orthophosphate + 3-Methylglutaconyl-CoA (R04138, EC 6.4.1.4). Catalysed by 3-methylcrotonyl-CoA carboxylase alpha subunit: BER92_16640; 3-methylcrotonyl-CoA carboxylase beta subunit: BER92_16635.
7. 3-Methylglutaconyl-CoA <=> (S)-3-Hydroxy-3-methylglutaryl-CoA. (S)-3-Hydroxy-3-methylglutaryl-CoA <=> 3-Methylglutaconyl-CoA + H2O (R02085, EC 4.2.1.18). Catalysed by methylglutaconyl-CoA hydratase: BER92_09325.
8. (S)-3-Hydroxy-3-methylglutaryl-CoA => Acetoacetate. (S)-3-Hydroxy-3-methylglutaryl-CoA <=> Acetyl-CoA + Acetoacetate (R01360, EC 4.1.3.4). Catalysed by hydroxymethylglutaryl-CoA lyase: BER92_09320.

## Further reactions
  L-Leucine <=> 4-Methyl-2-oxopentanoate. L-Leucine + H2O + NAD+ <=> 4-Methyl-2-oxopentanoate + Ammonia + NADH + H+ (R01088, EC 1.4.1.9). Catalysed by leucine dehydrogenase: BER92_07095.
  3-Methyl-2-oxobutanoic acid + Thiamin diphosphate => 2-Methyl-1-hydroxypropyl-ThPP. 3-Methyl-2-oxobutanoic acid + Thiamin diphosphate <=> 2-Methyl-1-hydroxypropyl-ThPP + CO2 (R07599, EC 1.2.4.4). Catalysed by 2-oxoisovalerate dehydrogenase E1 component subunit alpha: BER92_00535; 2-oxoisovalerate dehydrogenase E1 component subunit beta: BER92_00530.
  2-Methyl-1-hydroxypropyl-ThPP + Enzyme N6-(lipoyl)lysine <=> [Dihydrolipoyllysine-residue (2-methylpropanoyl)transferase] S-(2-methylpropanoyl)dihydrolipoyllysine + Thiamin diphosphate (R07600, EC 1.2.4.4). Catalysed by 2-oxoisovalerate dehydrogenase E1 component subunit alpha: BER92_00535; 2-oxoisovalerate dehydrogenase E1 component subunit beta: BER92_00530.
  (S)-3-Methyl-2-oxopentanoic acid + Thiamin diphosphate => 2-Methyl-1-hydroxybutyl-ThPP. (S)-3-Methyl-2-oxopentanoic acid + Thiamin diphosphate <=> 2-Methyl-1-hydroxybutyl-ThPP + CO2 (R07603, EC 1.2.4.4). Catalysed by 2-oxoisovalerate dehydrogenase E1 component subunit alpha: BER92_00535; 2-oxoisovalerate dehydrogenase E1 component subunit beta: BER92_00530.
  Enzyme N6-(lipoyl)lysine + 2-Methyl-1-hydroxybutyl-ThPP => [Dihydrolipoyllysine-residue (2-methylpropanoyl)transferase] S-(2-methylbutanoyl)dihydrolipoyllysine + Thiamin diphosphate. 2-Methyl-1-hydroxybutyl-ThPP + Enzyme N6-(lipoyl)lysine <=> [Dihydrolipoyllysine-residue (2-methylpropanoyl)transferase] S-(2-methylbutanoyl)dihydrolipoyllysine + Thiamin diphosphate (R07604, EC 1.2.4.4). Catalysed by 2-oxoisovalerate dehydrogenase E1 component subunit alpha: BER92_00535; 2-oxoisovalerate dehydrogenase E1 component subunit beta: BER92_00530.
  [Dihydrolipoyllysine-residue (2-methylpropanoyl)transferase] S-(2-methylbutanoyl)dihydrolipoyllysine => (S)-2-Methylbutanoyl-CoA + Enzyme N6-(dihydrolipoyl)lysine. (S)-2-Methylbutanoyl-CoA + Enzyme N6-(dihydrolipoyl)lysine <=> CoA + [Dihydrolipoyllysine-residue (2-methylpropanoyl)transferase] S-(2-methylbutanoyl)dihydrolipoyllysine (R03174, EC 2.3.1.168). Catalysed by 2-oxoisovalerate dehydrogenase E2 component (dihydrolipoyl transacylase): BER92_00520.
  2-Methylbut-2-enoyl-CoA => (2S,3S)-3-Hydroxy-2-methylbutanoyl-CoA. (2S,3S)-3-Hydroxy-2-methylbutanoyl-CoA <=> 2-Methylbut-2-enoyl-CoA + H2O (R04204, EC 4.2.1.17). Catalysed by 3-hydroxyacyl-CoA dehydrogenase / enoyl-CoA hydratase / 3-hydroxybutyryl-CoA epimerase: BER92_06790.
  (2S,3S)-3-Hydroxy-2-methylbutanoyl-CoA <=> 2-Methylacetoacetyl-CoA. (2S,3S)-3-Hydroxy-2-methylbutanoyl-CoA + NAD+ <=> 2-Methylacetoacetyl-CoA + NADH + H+ (R04203, EC 1.1.1.35). Catalysed by 3-hydroxyacyl-CoA dehydrogenase / enoyl-CoA hydratase / 3-hydroxybutyryl-CoA epimerase: BER92_06790.
  2-Methylacetoacetyl-CoA => Propanoyl-CoA + Acetyl-CoA. Propanoyl-CoA + Acetyl-CoA <=> CoA + 2-Methylacetoacetyl-CoA (R00927, EC 2.3.1.16). Catalysed by acetyl-CoA acyltransferase: BER92_10110.
  Acetyl-CoA <=> Acetoacetyl-CoA. 2 Acetyl-CoA <=> CoA + Acetoacetyl-CoA (R00238, EC 2.3.1.16, 2.3.1.9). Catalysed by acetyl-CoA C-acetyltransferase: BER92_02050, BER92_07085; acetyl-CoA acyltransferase: BER92_10110.
  [Dihydrolipoyllysine-residue (2-methylpropanoyl)transferase] S-(2-methylpropanoyl)dihydrolipoyllysine => 2-Methylpropanoyl-CoA + Enzyme N6-(dihydrolipoyl)lysine. 2-Methylpropanoyl-CoA + Enzyme N6-(dihydrolipoyl)lysine <=> CoA + [Dihydrolipoyllysine-residue (2-methylpropanoyl)transferase] S-(2-methylpropanoyl)dihydrolipoyllysine (R02662, EC 2.3.1.168). Catalysed by 2-oxoisovalerate dehydrogenase E2 component (dihydrolipoyl transacylase): BER92_00520.
  2-Methylprop-2-enoyl-CoA => (S)-3-Hydroxyisobutyryl-CoA. 2-Methylprop-2-enoyl-CoA + H2O <=> (S)-3-Hydroxyisobutyryl-CoA (R04224, EC 4.2.1.17). Catalysed by 3-hydroxyacyl-CoA dehydrogenase / enoyl-CoA hydratase / 3-hydroxybutyryl-CoA epimerase: BER92_06790.
  (S)-3-Hydroxyisobutyrate <=> (S)-Methylmalonate semialdehyde. (S)-3-Hydroxyisobutyrate + NAD+ <=> (S)-Methylmalonate semialdehyde + NADH + H+ (R05066, EC 1.1.1.31). Catalysed by 3-hydroxyisobutyrate dehydrogenase: BER92_06780.
  3-Methylcrotonyl-CoA <=> 3-Hydroxyisovaleryl-CoA. 3-Hydroxyisovaleryl-CoA <=> 3-Methylcrotonyl-CoA + H2O (R04137, EC 4.2.1.17). Catalysed by 3-hydroxyacyl-CoA dehydrogenase / enoyl-CoA hydratase / 3-hydroxybutyryl-CoA epimerase: BER92_06790.
  Acetoacetate <=> Acetoacetyl-CoA. Succinyl-CoA + Acetoacetate <=> Succinate + Acetoacetyl-CoA (R00410, EC 2.8.3.5). Catalysed by 3-oxoacid CoA-transferase subunit A: BER92_15580; 3-oxoacid CoA-transferase subunit B: BER92_15575.
  L-Valine <=> 3-Methyl-2-oxobutanoic acid. L-Valine + 2-Oxoglutarate <=> 3-Methyl-2-oxobutanoic acid + L-Glutamate (R01214, EC 2.6.1.42). Catalysed by branched-chain amino acid aminotransferase: BER92_04955.
  L-Valine <=> 3-Methyl-2-oxobutanoic acid. L-Valine + H2O + NAD+ <=> 3-Methyl-2-oxobutanoic acid + Ammonia + NADH + H+ (R01434, EC 1.4.1.9). Catalysed by leucine dehydrogenase: BER92_07095.
  2-Methyl-3-oxopropanoate => Propanoyl-CoA. 2-Methyl-3-oxopropanoate + CoA + NAD+ <=> Propanoyl-CoA + CO2 + NADH + H+ (R00922, EC 1.2.1.27). Catalysed by malonate-semialdehyde dehydrogenase (acetylating) / methylmalonate-semialdehyde dehydrogenase: BER92_06760.
  L-Isoleucine <=> (S)-3-Methyl-2-oxopentanoic acid. L-Isoleucine + 2-Oxoglutarate <=> (S)-3-Methyl-2-oxopentanoic acid + L-Glutamate (R02199, EC 2.6.1.42). Catalysed by branched-chain amino acid aminotransferase: BER92_04955.

## Modules complete in this genome
  Leucine degradation, leucine => acetoacetate + acetyl-CoA (M00036)
